Steroid biosynthesis in Pachycephala philippinensis

Class: Lipid metabolism. Proteins placed by automatic annotation (unreviewed entries).

Other members. Genes: Cyp17a1 (PACPHI_R09311, A0A7K9Q3Q1)
